visual phototransduction pathway
Chinchilla lanigera, Rat Genome Database Pathway Ontology annotations

The signaling pathway initiated by light-induced isomerization of 11-cis retinal and subsequent activation of its photoreceptors in rods and cones.

Identifier: PW:0000962
Parent terms: is a photosignal transduction pathway; is a vitamin A and metabolites signaling pathway; is a sensory system signaling pathway; part of vitamin A homeostasis
Child terms with annotated genes: altered visual phototransduction pathway (8)
Evidence codes: ISO sequence orthology

Genes annotated directly (30):
- Gnat1 (G protein subunit alpha transducin 1): ISO PMID:22074925
- Pde6g (phosphodiesterase 6G): ISO PMID:15224133
- Rho (rhodopsin): ISO PMID:21704730
- Pde6a (phosphodiesterase 6A): ISO PMID:15224133
- Cnga3 (cyclic nucleotide gated channel subunit alpha 3): ISO PMID:12087135
- Gucy2d (guanylate cyclase 2D, retinal): ISO PMID:22074925
- Gngt2 (G protein subunit gamma transducin 2): ISO PMID:22074925
- Gucy2f (guanylate cyclase 2F, retinal): ISO PMID:22074925
- Gnat2 (G protein subunit alpha transducin 2): ISO PMID:22074925
- Pde6h (phosphodiesterase 6H): ISO PMID:15224133
- Pde6b (phosphodiesterase 6B): ISO PMID:15224133
- Cngb1 (cyclic nucleotide gated channel subunit beta 1): ISO PMID:12087135
- Guca1b (guanylate cyclase activator 1B): ISO PMID:22074925
- Pde6c (phosphodiesterase 6C): ISO PMID:15224133
- Grk1 (G protein-coupled receptor kinase 1): ISO PMID:21903131
- Opn1sw (opsin 1, short wave sensitive): ISO PMID:21704730
- Rgs9 (regulator of G protein signaling 9): ISO PMID:22074925
- Rgs9bp (regulator of G protein signaling 9 binding protein): ISO PMID:22074925
- Gnb5 (G protein subunit beta 5): ISO PMID:22074925
- Gngt1 (G protein subunit gamma transducin 1): ISO PMID:22074925
- Gnb1 (G protein subunit beta 1): ISO PMID:22074925
- Cngb3 (cyclic nucleotide gated channel subunit beta 3): ISO PMID:12087135
- Slc24a1 (solute carrier family 24 member 1): ISO PMID:18690016
- Gnb3 (G protein subunit beta 3): ISO PMID:22074925
- Cnga1 (cyclic nucleotide gated channel subunit alpha 1): ISO PMID:12087135
- Arr3 (arrestin 3): ISO PMID:21824527
- Slc24a2 (solute carrier family 24 member 2): ISO PMID:18690016
- Sag (S-antigen visual arrestin): ISO PMID:21824527
- Grk7 (G protein-coupled receptor kinase 7): ISO PMID:21903131
- Rcvrn (recoverin): ISO PMID:22074925
